Gut microbiome atlas model msp_1785, a genome-scale metabolic model of Haemophilus quentini (metagenomic species pangenome msp_1785): subsystems with one or two reactions
The model file names no subsystems; reactions are grouped by the subsystem or pathway that their identifiers have in BiGG, VMH, KEGG or MetaCyc, so a group may be only a fragment of its pathway.

pyruvate fermentation to acetate and lactate I
1. pyruvate:NAD+ 2-oxidoreductase (CoA-acetylating) (rxn00154), EC 1.2.4.1, 1.8.1.4, 2.3.1.12, 1.2.1.51
   NAD + CoA + Pyruvate → NADH + CO2 + Acetyl-CoA  (cytosol)

Alanine, aspartate and glutamate metabolism
1. L-Glutamate:NADP+ oxidoreductase (deaminating) (rxn00184), EC 1.4.1.3, 1.4.1.4
   NADPH + NH3 + 2-Oxoglutarate + H+ → H2O + NADP + L-Glutamate  (cytosol)
2. L-Asparagine amidohydrolase (rxn00342), EC 3.5.1.1, 3.5.1.38
   H2O + L-Asparagine → NH3 + L-Aspartate  (cytosol)

superoxide radicals degradation
1. Superoxide:superoxide oxidoreductase (rxn00206), EC 1.15.1.1
   2 O2- → O2 + H2O2  (cytosol)

Pentose and glucuronate interconversions
1. UTP:alpha-D-glucose-1-phosphate uridylyltransferase (rxn00213), EC 2.7.7.9
   UTP + Glucose-1-phosphate ⇌ PPi + UDP-glucose  (cytosol)

Taurine and hypotaurine metabolism
1. ATP:acetate phosphotransferase (rxn00225), EC 2.7.2.1, 2.7.2.15
   ADP + Acetylphosphate → ATP + Acetate + H+  (cytosol)
2. rxn01758
   H2O + NAD + 3-Sulfinoalanine → NADH + H+ + L-Cysteate  (cytosol)

D-Alanine metabolism
1. L-Alanine racemase (rxn00283), EC 5.1.1.1
   L-Alanine ⇌ D-Alanine  (cytosol)
2. D-AlanineD-Alanine ligase (ADP-forming) (rxn00851), EC 6.3.2.4
   ATP + 2 D-Alanine → ADP + Phosphate + H+ + Ala-Ala  (cytosol)

superpathway of chorismate metabolism
1. GTP 7,8-8,9-dihydrolase (rxn00299), EC 3.5.4.16
   H2O + GTP → Formate + H+ + 7,8-Dihydroneopterin 3'-triphosphate  (cytosol)

Phenylalanine metabolism
1. L-Phenylalanine:2-oxoglutarate aminotransferase (rxn00493), EC 2.6.1.1, 2.6.1.1, 2.6.1.9, 2.6.1.5, 2.6.1.57, 2.6.1.58, 2.6.1.9
   2-Oxoglutarate + L-Phenylalanine ⇌ L-Glutamate + Phenylpyruvate  (cytosol)

Methane metabolism
1. ATP:D-fructose-6-phosphate 1-phosphotransferase (rxn00545), EC 2.7.1.11
   ATP + D-fructose-6-phosphate → ADP + D-fructose-1,6-bisphosphate  (cytosol)
2. D-Fructose-1,6-bisphosphate 1-phosphohydrolase (rxn00549), EC 3.1.3.11
   H2O + D-fructose-1,6-bisphosphate → Phosphate + H+ + D-fructose-6-phosphate  (cytosol)

Biotin metabolism
1. Biotin:CoA ligase (AMP-forming) (rxn00792), EC 6.2.1.11, 6.3.4.9, 6.3.4.10, 6.3.4.11, 6.3.4.15
   PPi + Biotinyl-5-AMP → ATP + H+ + BIOT  (cytosol)
2. Biotinyl-5'-AMP:apo-[carboxylase] ligase (AMP-forming) (rxn06864), EC 6.3.4.9, 6.3.4.10, 6.3.4.11, 6.3.4.15
   Biotinyl-5-AMP + Apo-[carboxylase] → AMP + Holo-[carboxylase]  (cytosol)

Inositol phosphate metabolism
1. myo-Inositol 1-phosphate phosphahydrolase (rxn00881), EC 3.1.3.25
   H2O + Inositol 1-phosphate → Phosphate + H+ + L-Inositol  (cytosol)
2. myo-Inositol 4-phosphate phosphahydrolase (rxn00882), EC 3.1.3.25
   H2O + Inositol 4-phosphate → Phosphate + H+ + L-Inositol  (cytosol)

Streptomycin biosynthesis
1. 1D-myo-Inositol 3-phosphate phosphahydrolase (rxn00883), EC 3.1.3.25
   H2O + Inositol 3-phosphate → Phosphate + H+ + L-Inositol  (cytosol)

Benzoate degradation
1. 4-hydroxybenzoate,NADPH:oxygen oxidoreductase (1-hydroxylating, (rxn00963), EC 1.14.13.64
   NADPH + O2 + 2 H+ + 4-Hydroxybenzoate → H2O + NADP + CO2 + Quinol  (cytosol)
2. Glutaconyl-1-CoA carboxy-lyase (rxn02169), EC 4.1.1.70
   H+ + Glutaconyl-1-CoA → CO2 + Crotonyl-CoA  (cytosol)

Propanoate metabolism
1. ATP:acetate phosphotransferase (rxn00985), EC 2.7.2.1, 2.7.2.15
   ADP + Propionyl phosphate → ATP + H+ + Propionate  (cytosol)

Synthesis and degradation of ketone bodies
1. (S)-3-Hydroxy-3-methylglutaryl-CoA acetoacetate-lyase (rxn00991), EC 4.1.3.4
   HMG-CoA ⇌ Acetyl-CoA + Acetoacetate  (cytosol)

sedoheptulose bisphosphate bypass
1. ATP:Sedoheptulose 7-phosphate 1-phosphotransferase (rxn01343), EC 2.7.1.11
   ATP + Sedoheptulose7-phosphate → ADP + Sedoheptulose 1,7-bisphosphate  (cytosol)

Tryptophan metabolism
1. 2-Oxoadipate:lipoamde 2-oxidoreductase(decarboxylating and (rxn01418), EC 1.2.4.2, 1.8.1.4, 2.3.1.61
   NAD + CoA + 2-Oxoadipate → NADH + CO2 + Glutaryl-CoA  (cytosol)
2. Hydorogen-peroxide:hydrogen-peroxide oxidoreductase (rxn11962), EC 1.11.1.6
   4 O2 + 2 3-Hydroxyanthranilate → 2 H2O2 + 2 O2- + Cinnavalininate  (cytosol)

Valine, leucine and isoleucine degradation
1. L-Isoleucine:2-oxoglutarate aminotransferase (rxn01575), EC 2.6.1.42
   2-Oxoglutarate + L-Isoleucine ⇌ L-Glutamate + 3MOP  (cytosol)

L-lysine biosynthesis I
1. L-Aspartate-4-semialdehyde hydro-lyase (adding pyruvate and (rxn01644), EC 4.2.1.52
   Pyruvate + L-Aspartate4-semialdehyde → 2 H2O + H+ + Dihydrodipicolinate  (cytosol)

C5-Branched dibasic acid metabolism
1. Itaconate:CoA ligase (ADP-forming) (rxn01731), EC 6.2.1.5
   ATP + CoA + Itaconate ⇌ ADP + Phosphate + Itaconyl-CoA  (cytosol)

Tyrosine metabolism
1. 4-Hydroxyphenylacetate:CoA ligase (AMP-forming) (rxn01946), EC 6.2.1.30, 6.2.1.-
   ATP + CoA + H+ + 4-Hydroxyphenylacetate → PPi + AMP + 4-Hydroxyphenylacetyl-CoA  (cytosol)

Histidine metabolism
1. L-Histidinol-phosphate phosphohydrolase (rxn02160), EC 3.1.3.15
   H2O + L-histidinol-phosphate → Phosphate + H+ + L-Histidinol  (cytosol)
2. 5-Amino-2-oxopentanoate:2-oxoglutarate aminotransferase (rxn02320), EC 2.6.1.9
   2-Oxoglutarate + L-histidinol-phosphate ⇌ L-Glutamate + imidazole acetol-phosphate  (cytosol)

superpathway of seleno-compound metabolism
1. O3-Acetyl-L-serine acetate-lyase (adding hydrogen sulfide) (rxn02571), EC 2.5.1.47
   O-Acetyl-L-serine + Selenide ⇌ Acetate + H+ + Selenocysteine  (cytosol)

D-Arginine and D-ornithine metabolism
1. D-threo-2,4-diaminopentanoate:NADP+ oxidoreductase(phosphorylating) (rxn02931), EC 1.2.1.12, 1.4.1.12
   H2O + NADP + 2,4-Diaminopentanoate ⇌ NADPH + NH3 + H+ + 2-Amino-4-oxopentanoate  (cytosol)

Bisphenol degradation
1. aryl-ester hydrolase (rxn04702), EC 3.1.1.2
   Acetate + Quinol → H2O + 4-Hydroxyphenylacetate  (cytosol)

adenosylcobalamin biosynthesis II (aerobic)
1. S-adenosyl-L-methionine:precorrin-1 C-methyltransferase (rxn05006), EC 2.1.1.107
   S-Adenosyl-homocysteine + H+ + Precorrin 2 → S-Adenosyl-L-methionine + Precorrin 1  (cytosol)
2. S-adenosyl-L-methionine:uroporphyrinogen-III C-methyltransferase (rxn05005), EC 2.1.1.107
   S-Adenosyl-homocysteine + H+ + Precorrin 1 → S-Adenosyl-L-methionine + UroporphyrinogenIII  (cytosol)

tetrahydropteridine recycling
1. 5,6,7,8-tetrahydropteridine:NADH+ oxidoreductase (rxn05087), EC 1.5.1.34
   NAD + Tetrahydropteridine → NADH + H+ + Dihydropteridine  (cytosol)
2. 5,6,7,8-tetrahydropteridine:NADPH+ oxidoreductase (rxn05088), EC 1.5.1.34
   NADP + Tetrahydropteridine → NADPH + H+ + Dihydropteridine  (cytosol)

long-chain fatty acid activation
1. fatty-acid--CoA ligase (tetradecanoate) (rxn05736), EC 6.2.1.3
   ATP + CoA + H+ + Myristic acid → PPi + AMP + Myristoyl-CoA  (cytosol)

S-adenosyl-L-methionine cycle I
1. S-(5-deoxy-D-ribos-5-yl)-L-homocysteine homocysteine-lyase (rxn05958), EC 4.4.1.21
   S-Ribosylhomocysteine → Homocysteine + 4-5-dihydroxy-2-3-pentanedione  (cytosol)

Fructose and mannose metabolism
1. Protein-N(pai)-phosphohistidine:sugar N(pai)-phosphotransferase (rxn06348), EC 2.7.1.69
   H+ + D-Fructose + Protein N-pros-phosphohistidine → D-fructose-1-phosphate + Protein histidine  (cytosol)

Ether lipid metabolism
1. Acetyl-CoA:1-alkyl-sn-glycero-3-phosphate 2-O-acetyltransferase (rxn06664), EC 2.3.1.51
   Acyl-CoA + 1-Alkyl-sn-glycero-3-phosphate → CoA + 2-Acyl-1-alkyl-sn-glycero-3-phosphate  (cytosol)

Ascorbate and aldarate metabolism
1. rxn07489, EC 3.1.3.-
   H2O + L-Galactose 1-phosphate → Phosphate + H+ + L-Galactose  (cytosol)

Biosynthesis of unsaturated fatty acids
1. rxn07573, EC 1.1.1.-
   NADPH + H+ + 3-Oxostearoyl-CoA → NADP + 3-Hydroxystearoyl-CoA  (cytosol)

enterobacterial common antigen biosynthesis
1. UDP-N-acetylglucosamine:undecaprenylphosphate N-acetylglucosamine -1-phosphate transferase (rxn08040), EC 2.7.8.33
   UDP-N-acetylglucosamine + Undecaprenylphosphate ⇌ UMP + Undecaprenyl diphospho N-acetyl-glucosamine  (cytosol)

superpathway of cytosolic glycolysis (plants), pyruvate dehydrogenase and TCA cycle
1. 2-Oxogluterate dehydrogenase (rxn08094), EC 1.2.4.2, 1.8.1.4, 2.3.1.61
   NAD + CoA + 2-Oxoglutarate → NADH + CO2 + Succinyl-CoA  (cytosol)

superpathway of branched chain amino acid biosynthesis
1. ketol-acid reductoisomerase (2-Acetolactate) (rxn08764), EC 1.1.1.86
   NADPH + H+ + 2-Aceto-2-hydroxybutanoate → NADP + 2,3-Dihydroxy-3-methylvalerate  (cytosol)

Selenocompound metabolism
1. selenocysteine synthase (rxn09244), EC 2.9.1.1
   2 H+ + Selenophosphate + L-Seryl-tRNA(Sec) ⇌ Phosphate + L-Selenocysteinyl-tRNA(Sec)  (cytosol)

superpathway of phospholipid biosynthesis I (bacteria)
1. stearoyl-glycerol-3-phosphate O-acyltransferase (rxn10204), EC 2.3.1.15
   Glycerol-3-phosphate + strcoa → CoA + 1-octadecanoyl-sn-glycerol 3-phosphate  (cytosol)

Drug metabolism - cytochrome P450
1. aldophosphamide:glutathione R-transferase (rxn11808), EC 2.5.1.18
   GSH + Aldophosphamide ⇌ H2O + 4-Glutathionyl cyclophosphamide  (cytosol)

Fluorobenzoate degradation
1. Glutathione S-transferase (rxn12154), EC 2.5.1.18
   GSH + R-CN ⇌ H+ + HCN + R-S-Glutathione  (cytosol)

sulfide oxidation III (persulfide dioxygenase)
1. S-sulfanylglutathione:oxygen oxidoreductase (rxn14050), EC 1.13.11.18
   H2O + O2 + S-Sulfanylglutathione → GSH + Sulfite  (cytosol)

ATP biosynthesis
1. ATP synthase (four protons for one ATP) (periplasm) (rxn08173), EC 3.6.3.14, 7.1.2.2
   ADP [cytosol] + Phosphate [cytosol] + 4 H+ [extracellularC] → H2O [cytosol] + ATP [cytosol] + 3 H+ [cytosol]

L-leucine degradation I
1. 4-Methyl-2-oxopentanoate:NAD+ oxidoreductase (rxn01207_1), EC 1.2.1.25
   ADP + Phosphate + Isovaleryl-CoA → ATP + CoA + Isovaleric acid  (cytosol)